Glutamate metabolism in Ottowia thiooxydans DSM 14619
Subsystem of EMBL GEMs Ottowia thiooxydans DSM 14619, a genome-scale metabolic model of Ottowia thiooxydans DSM 14619. It holds 5 reactions and 8 genes.
The model file names no subsystems; reactions are grouped by the subsystem or pathway that their identifiers have in BiGG, VMH, KEGG or MetaCyc, so a group may be only a fragment of its pathway.

- ATP + L-Glutamate + Ammonium -> ADP + L-Glutamine + H+ + Phosphate in the cytosol. Glutamine synthetase (EC 6.3.1.2), encoded by WP_028603900.1.
- L-Glutamine + H2O -> L-Glutamate + Ammonium in the cytosol. Glutaminase (EC 6.3.5.5), encoded by WP_028602136.1 or WP_051237630.1 or WP_084652264.1.
- L-Glutamate + H2O + NAD+ -> 2-Oxoglutarate + H+ + NADH + Ammonium in the cytosol. Glutamate dehydrogenase  NAD (EC 1.4.1.4), encoded by WP_028604119.1 or WP_036594777.1.
- L-Glutamate + H2O + NADP+ <-> 2-Oxoglutarate + H+ + NADPH + Ammonium in the cytosol. Glutamate dehydrogenase (NADP) (EC 1.4.1.4), encoded by WP_028604119.1 or WP_036594777.1.
- 2-Oxoglutarate + L-Glutamine + H+ + NADPH -> 2 L-Glutamate + NADP+ in the cytosol. Glutamate synthase (NADPH) (EC 1.4.1.13), encoded by WP_028604630.1 and WP_028604631.1.

Genes: WP_028603900.1, WP_028604119.1, WP_036594777.1, WP_028602136.1, WP_051237630.1, WP_084652264.1, WP_028604630.1, WP_028604631.1